One subsystem of EMBL GEMs Bartonella taylorii 8TBB, a genome-scale metabolic model of Bartonella taylorii 8TBB: 42 reactions and 29 genes.
The model file names no subsystems; reactions are grouped by the subsystem or pathway that their identifiers have in BiGG, VMH, KEGG or MetaCyc, so a group may be only a fragment of its pathway.

1. Agmatine/putrescine antiporter (periplasm)
   Putrescine [cytosol] + Agmatine [periplasm] ⇌ Agmatine [cytosol] + Putrescine [periplasm]
   Genes: WP_004859864.1

2. L-alanine transport via ABC system
   ATP [cytosol] + H2O [cytosol] + L-Alanine [extracellular space] → ADP [cytosol] + L-Alanine [cytosol] + H+ [cytosol] + Phosphate [cytosol]
   Genes: WP_004859920.1 and WP_004859922.1 and WP_004859923.1 and WP_004859925.1 and WP_004859926.1

3. L-aspartate transport via ABC system, EC 3.6.3.21
   ATP [cytosol] + H2O [cytosol] + L-Aspartate [extracellular space] → ADP [cytosol] + L-Aspartate [cytosol] + H+ [cytosol] + Phosphate [cytosol]
   Genes: WP_004859232.1 and WP_004859236.1 and WP_004859239.1 and WP_004859242.1

4. Oligo-cellulose (6) transport via ABC system
   ATP [cytosol] + H2O [cytosol] + Cellulose (n=6 repeating units) [extracellular space] → ADP [cytosol] + H+ [cytosol] + Phosphate [cytosol] + Cellulose (n=6 repeating units) [cytosol]

5. Citrulline reversible transport via proton symport
   H+ [extracellular space] + L-Citrulline [extracellular space] ⇌ L-Citrulline [cytosol] + H+ [cytosol]

6. CMP transport inout via proton symport
   CMP [extracellular space] + H+ [extracellular space] ⇌ CMP [cytosol] + H+ [cytosol]

7. Cobalt (Co+2) transport via diffusion (extracellular to cytoplasm)
   Co2+ [cytosol] ⇌ Co2+ [extracellular space]

8. Cys Gly transport in via symport
   Cys-Gly [extracellular space] + H+ [extracellular space] → Cys-Gly [cytosol] + H+ [cytosol]

9. D-alanine transport via proton symport
   D-Alanine [extracellular space] + H+ [extracellular space] ⇌ D-Alanine [cytosol] + H+ [cytosol]
   Genes: WP_004859365.1

10. Dodecanoate transport via proton symport
   Dodecanoate (n-C12:0) [periplasm] + H+ [periplasm] → Dodecanoate (n-C12:0) [cytosol] + H+ [cytosol]

11. D-serine transport via proton symport
   H+ [extracellular space] + D-Serine [extracellular space] ⇌ H+ [cytosol] + D-Serine [cytosol]
   Genes: WP_004859365.1

12. Fructose 6 phosphate transport via phosphate antiport
   2 Phosphate [cytosol] + D-Fructose 6-phosphate [extracellular space] → D-Fructose 6-phosphate [cytosol] + 2 Phosphate [extracellular space]

13. D-fructose transport via PEP:Pyr PTS
   Phosphoenolpyruvate [cytosol] + D-Fructose [extracellular space] → D-Fructose 1-phosphate [cytosol] + Pyruvate [cytosol]
   Genes: WP_004858102.1

14. D-galacturonate transport via proton symport, reversible
   D-Galacturonate [extracellular space] + H+ [extracellular space] ⇌ D-Galacturonate [cytosol] + H+ [cytosol]
   Genes: WP_004859385.1

15. D-glucuronate transport via proton symport, reversible
   D-Glucuronate [extracellular space] + H+ [extracellular space] ⇌ D-Glucuronate [cytosol] + H+ [cytosol]
   Genes: WP_004859385.1

16. L-glutamate transport via ABC system, EC 3.6.3.21
   ATP [cytosol] + H2O [cytosol] + L-Glutamate [extracellular space] → ADP [cytosol] + L-Glutamate [cytosol] + H+ [cytosol] + Phosphate [cytosol]
   Genes: WP_004859232.1 and WP_004859236.1 and WP_004859239.1 and WP_004859242.1

17. Na+/glutamate symport
   L-Glutamate [extracellular space] + Sodium [extracellular space] → L-Glutamate [cytosol] + Sodium [cytosol]
   Genes: WP_004860688.1

18. Sn-Glycerol 3-phosphate transport via ABC system, EC 3.6.3.20
   ATP [cytosol] + H2O [cytosol] + Glycerol 3-phosphate [extracellular space] → ADP [cytosol] + Glycerol 3-phosphate [cytosol] + H+ [cytosol] + Phosphate [cytosol]
   Genes: WP_004858560.1 and WP_004858565.1 and WP_004858567.1 and WP_004858571.1

19. Glycerol-3-phosphate : phosphate antiporter
   Phosphate [cytosol] + Glycerol 3-phosphate [extracellular space] → Glycerol 3-phosphate [cytosol] + Phosphate [extracellular space]

20. GMP transport inout via proton symport
   GMP [extracellular space] + H+ [extracellular space] ⇌ GMP [cytosol] + H+ [cytosol]

21. H2CO3TP
   Carbonic acid [extracellular space] ⇌ Carbonic acid [cytosol]

22. Hexadecanoate transport via proton symport
   H+ [periplasm] + Hexadecanoate (n-C16:0) [periplasm] → H+ [cytosol] + Hexadecanoate (n-C16:0) [cytosol]

23. L histidine reversible transport via proton symport
   H+ [extracellular space] + L-Histidine [extracellular space] ⇌ H+ [cytosol] + L-Histidine [cytosol]
   Genes: WP_004859864.1

24. L-isoleucine transport via ABC system
   ATP [cytosol] + H2O [cytosol] + L-Isoleucine [extracellular space] → ADP [cytosol] + H+ [cytosol] + L-Isoleucine [cytosol] + Phosphate [cytosol]
   Genes: WP_004859920.1 and WP_004859922.1 and WP_004859923.1 and WP_004859925.1 and WP_004859926.1

25. Inositol transport in via proton symport
   H+ [extracellular space] + Myo-Inositol [extracellular space] ⇌ H+ [cytosol] + Myo-Inositol [cytosol]

26. L-leucine transport via ABC system
   ATP [cytosol] + H2O [cytosol] + L-Leucine [extracellular space] → ADP [cytosol] + H+ [cytosol] + L-Leucine [cytosol] + Phosphate [cytosol]
   Genes: WP_004859920.1 and WP_004859922.1 and WP_004859923.1 and WP_004859925.1 and WP_004859926.1

27. L lysine transport out via proton antiport reversible
   L-Lysine [cytosol] + H+ [extracellular space] → H+ [cytosol] + L-Lysine [extracellular space]
   Genes: WP_004858110.1

28. L-methionine transport via ABC system
   ATP [cytosol] + H2O [cytosol] + L-Methionine [extracellular space] → ADP [cytosol] + H+ [cytosol] + L-Methionine [cytosol] + Phosphate [cytosol]
   Genes: WP_004861064.1 and WP_004861067.1 and WP_004861069.1

29. Magnesium transport in/out via permease (no H+)
   Magnesium [extracellular space] → Magnesium [cytosol]
   Genes: WP_004858512.1

30. Nickel transport via ABC system, EC 3.6.3.24
   ATP [cytosol] + H2O [cytosol] + Nickel [extracellular space] → ADP [cytosol] + H+ [cytosol] + Nickel [cytosol] + Phosphate [cytosol]

31. Pdima translocase
   Phthiocerol dimycocerosate A (Mtb) [cytosol] → Phthiocerol dimycocerosate A (Mtb) [extracellular space]

32. L phenylalanine reversible transport via proton symport
   H+ [extracellular space] + L-Phenylalanine [extracellular space] ⇌ H+ [cytosol] + L-Phenylalanine [cytosol]
   Genes: WP_004859864.1

33. Phosphate transport via ABC system, EC 3.6.3.27
   ATP [cytosol] + H2O [cytosol] + Phosphate [extracellular space] → ADP [cytosol] + H+ [cytosol] + 2 Phosphate [cytosol]
   Genes: WP_004858702.1 or (WP_004858699.1 and WP_004858700.1 and WP_004858701.1 and WP_004858702.1)

34. Phosphate transport in/out via three Na+ symporter
   3 Sodium [extracellular space] + Phosphate [extracellular space] → 3 Sodium [cytosol] + Phosphate [cytosol]
   Genes: WP_004859560.1

35. SKMt2
   H+ [extracellular space] + Shikimate [extracellular space] ⇌ H+ [cytosol] + Shikimate [cytosol]
   Genes: WP_004860253.1

36. Sulfur diffusion
   Sulfur [extracellular space] ⇌ Sulfur [cytosol]
   Genes: none (spontaneous)

37. Thymine transport inout via proton symport
   H+ [extracellular space] + Thymine [extracellular space] ⇌ H+ [cytosol] + Thymine [cytosol]

38. L tryptophan reversible transport via proton symport
   H+ [extracellular space] + L-Tryptophan [extracellular space] ⇌ H+ [cytosol] + L-Tryptophan [cytosol]
   Genes: WP_004859864.1

39. Tetradecanoate transport via proton symport
   H+ [periplasm] + Tetradecanoate (n-C14:0) [periplasm] → H+ [cytosol] + Tetradecanoate (n-C14:0) [cytosol]

40. L tyrosine reversible transport via proton symport
   H+ [extracellular space] + L-Tyrosine [extracellular space] ⇌ H+ [cytosol] + L-Tyrosine [cytosol]
   Genes: WP_004859864.1

41. UMP transport in via proton symport
   H+ [extracellular space] + UMP [extracellular space] ⇌ H+ [cytosol] + UMP [cytosol]

42. L-valine transport via ABC system
   ATP [cytosol] + H2O [cytosol] + L-Valine [extracellular space] → ADP [cytosol] + H+ [cytosol] + Phosphate [cytosol] + L-Valine [cytosol]
   Genes: WP_004859920.1 and WP_004859922.1 and WP_004859923.1 and WP_004859925.1 and WP_004859926.1

Subsystem: Transport